Exchange and demand reactions in [Staphylococcus] sp. CAG:324 (metagenomic species pangenome msp_0811)
Subsystem of Gut microbiome atlas model msp_0811, a genome-scale metabolic model of [Staphylococcus] sp. CAG:324 (metagenomic species pangenome msp_0811). It holds 130 reactions.

Boundary reactions, boundary, both ways: Cl-; Cu2+; Mg; Ca2+; H2O; H2; Fe2+; fe3; L-Alanine; L-Arginine; L-Asparagine; L-Aspartate; L-Cysteine; L-Glutamate; L-Glutamine; L-Histidine; L-Isoleucine; L-Leucine; L-Lysine; L-Methionine; L-Phenylalanine; L-Threonine; L-Tryptophan; L-Tyrosine; L-Valine; Glycine; L-Proline; Mn2+; Co2+; Folate; H+; Zn2+; L-Serine.

Boundary reactions, boundary, closed by default: Sulfate; NH3; O2; H2S; Amylotriose; BIOT; Cytidine; Cytosine; D-Alanine; Deoxyguanosine; Deoxyinosine; Deoxyuridine; GLUM; Glycerol; GSH; Guanine; Homocysteine; L-Inositol; PPi; XAN; 5'-Deoxyadenosine; Citrate; Cys-Gly; Glycolaldehyde; Maltohexaose; Methanol; N-Acetyl-D-glucosamine; PM; Putrescine; Sorbitol; Spermidine; Thiamin; TRHL; Adenine; Nicotinamide; 4-Hydroxybenzoate; D-Glutamate; N-Acetyl-D-mannosamine; Siroheme; Selenate; Menaquinone 7; 2-Demethylmenaquinone 8; Menaquinone 8; Ubiquinone-8; Neu5Ac; Nicotinamide ribonucleotide; 1,2-Diacyl-sn-glycerol dioctadecanoyl; L-Fucose; Arabinan; Amylose; Melitose; H2O2; Sulfite.

Boundary reactions, boundary, leaves the system: Biomass; D-Lactate; Ethanol; Formate; L-Lactate; Propionate; CO2; Acetate; Succinate; Acetaldehyde; Choline; Acetoacetate; Formaldehyde; Fumarate; indol; Isovaleric acid.

Boundary reactions, boundary, enters the system: Phosphate; D-Glucose; Adenosine; AMP; Deoxyadenosine; Deoxycytidine; D-Ribose; Heme; HYXN; Inosine; LACT; L-Arabinose; Maltose; Niacin; Pyridoxal; Riboflavin; Sucrose; Thymidine; Thyminose; Uracil; Uridine; PAN; D-Fructose; D-Mannose; L-Rhamnose; beta D-Galactose; Starch; Melibiose.